One subsystem of AGORA2 Alistipes indistinctus YIT 12060, a genome-scale metabolic model of Alistipes indistinctus YIT 12060, version 2.01: 4 reactions and 3 genes.

- Dimethylallyl diphosphate + Isopentenyl diphosphate → Geranyl diphosphate + Diphosphate in the cytosol. Dimethylallyltranstransferase (EC 2.5.1.1), encoded by unknown gene and (g.27472.CDS.1296 or g.27472.CDS.1878) and g.27472.CDS.1878 and (g.27472.CDS.1296 or g.27472.CDS.1878).
- Geranyl diphosphate + Isopentenyl diphosphate → Farnesyl diphosphate + Diphosphate in the cytosol. Geranyltranstransferase (EC 2.5.1.10), encoded by ((g.27472.CDS.1878 or g.27472.CDS.1296) and unknown gene and (g.27472.CDS.1296 or g.27472.CDS.1878) and g.27472.CDS.1878) or (g.27472.CDS.1878 or g.27472.CDS.1296).
- Farnesyl diphosphate + Isopentenyl diphosphate → 2-trans,6-trans,10-trans-geranylgeranyl diphosphate(3-) + Diphosphate in the cytosol. Farnesyltranstransferase (EC 2.5.1.29), encoded by g.27472.CDS.1878.
- Farnesyl diphosphate + Isopentenyl diphosphate → Diphosphate + trans,trans,cis-Geranylgeranyl diphosphate in the cytosol. Farnesyltranstransferase (Trans, Trans, Cis-Geranylgeranyl Diphosphate-Generating) (EC 2.5.1.-), encoded by g.27472.CDS.1515.

Subsystem: Cholesterol metabolism